Protoporphyrin-IX biosynthesis in Hipposideros armiger

Class: Porphyrin-containing compound metabolism. Proteins placed by automatic annotation (unreviewed entries).

Sub-pathway: 5-aminolevulinate from glycine
Step 1 of 1: 5-aminolevulinate synthase (EC 2.3.1.37). Genes: ALAS1 (A0A8B7QDK9), ALAS2 (A0A8B7TGB6)
  succinyl-CoA + glycine + H(+) = 5-aminolevulinate + CO2 + CoA [RHEA:12921]

Sub-pathway: coproporphyrinogen-III from 5-aminolevulinate
Step 1 of 4: porphobilinogen synthase (EC 4.2.1.24). Genes: ALAD (A0A8B7QRF1)
  2 5-aminolevulinate = porphobilinogen + 2 H2O + H(+) [RHEA:24064]
Step 2 of 4: hydroxymethylbilane synthase (EC 2.5.1.61). Genes: HMBS (A0A8B7T0C9)
  4 porphobilinogen + H2O = hydroxymethylbilane + 4 NH4(+) [RHEA:13185]
Step 3 of 4: uroporphyrinogen-III synthase (EC 4.2.1.75). Genes: UROS (A0A8B7SA54)
  hydroxymethylbilane = uroporphyrinogen III + H2O [RHEA:18965]
Step 4 of 4: uroporphyrinogen decarboxylase (EC 4.1.1.37). Genes: UROD (A0A8B7QDN7)
  uroporphyrinogen III + 4 H(+) = coproporphyrinogen III + 4 CO2 [RHEA:19865]
  uroporphyrinogen I + 4 H(+) = coproporphyrinogen I + 4 CO2 [RHEA:31239]

Sub-pathway: protoporphyrinogen-IX from coproporphyrinogen-III (O2 route)
Step 1 of 1: coproporphyrinogen oxidase (EC 1.3.3.3). Genes: CPOX (A0A8B7QKY5)
  coproporphyrinogen III + O2 + 2 H(+) = protoporphyrinogen IX + 2 CO2 + 2 H2O [RHEA:18257]

Sub-pathway: protoporphyrin-IX from protoporphyrinogen-IX
Step 1 of 1: protoporphyrinogen oxidase (EC 1.3.3.4). Genes: PPOX (A0A8B7QJB7)
  protoporphyrinogen IX + 3 O2 = protoporphyrin IX + 3 H2O2 [RHEA:25576]
